Galactose metabolism - Candidatus Thiothrix anitrata
KEGG pathway tani00052
Organism: Candidatus Thiothrix anitrata (Prokaryotes > Bacteria > other Gammaproteobacteria > Thiothrix)
Genes are placed on KEGG's reference pathway by orthology. The organism may not use every step.
Class: Metabolism > Carbohydrate metabolism

[Reactions]
* D-Tagatose 6-phosphate <=> D-Tagatose 1,6-bisphosphate. D-Tagatose 6-phosphate + ATP <=> D-Tagatose 1,6-bisphosphate + ADP (R03236, EC 2.7.1.11). Catalysed by ATP-dependent phosphofructokinase / diphosphate-dependent phosphofructokinase: J8380_05620.
* alpha-D-Glucose <=> alpha-D-Glucose 6-phosphate. ATP + alpha-D-Glucose <=> ADP + alpha-D-Glucose 6-phosphate (R01786, EC 2.7.1.2). Catalysed by glucokinase: glk (J8380_05545).
* D-Glucose 1-phosphate <=> UDP-glucose. UTP + D-Glucose 1-phosphate <=> Diphosphate + UDP-glucose (R00289, EC 2.7.7.9). Catalysed by UTP--glucose-1-phosphate uridylyltransferase: galU (J8380_17170).
* D-Glucose 1-phosphate <=> alpha-D-Glucose 6-phosphate (R00959, EC 5.4.2.2). Catalysed by phosphoglucomutase: J8380_12145.
